Organism: Arabidopsis thaliana
Source: MapMan bin assignment (MapMan store resource 532)

Class-CCD1 cleavage dioxygenase (1):
- CCD1 (carotenoid cleavage dioxygenase 1)

Class-CCD4 cleavage dioxygenase (1):
- NCED4 (nine-cis-epoxycarotenoid dioxygenase 4)

MapMan bin: Secondary metabolism > terpenoids > carotenoid biosynthesis > apocarotenoids
Identifier: 9.1.6.3
Parent bin: Secondary metabolism > terpenoids > carotenoid biosynthesis
Child terms with annotated genes: Secondary metabolism > terpenoids > carotenoid biosynthesis > apocarotenoids > class-CCD1 carotenoid cleavage dioxygenase (1); Secondary metabolism > terpenoids > carotenoid biosynthesis > apocarotenoids > class-CCD4 carotenoid cleavage dioxygenase (1)
